Organism: Lachancea mirantina. Proteins placed by automatic annotation (unreviewed entries).

Member. Genes: LAMI_0A05380G (A0A1G4IPJ7)
  ATP + H2O = ADP + phosphate + H(+) [RHEA:13065]
Other members. Genes: MEF1 (LAMI_0G17260G, A0A1G4KCR9)

Pathway: polypeptide chain elongation (protein biosynthesis) in Lachancea mirantina.
